S-adenosyl-L-methionine biosynthesis in Mycobacterium simiae

Class: Amino-acid biosynthesis. Proteins placed by automatic annotation (unreviewed entries).

Sub-pathway: S-adenosyl-L-methionine from L-methionine
Step 1 of 1: methionine adenosyltransferase (EC 2.5.1.6). Genes: metK (B5M45_21090, A0A1X0XYU1), metK (F0Q45_14885, A0A5B1BQ64)
  L-methionine + ATP + H2O = S-adenosyl-L-methionine + phosphate + diphosphate [RHEA:21080]
